Fatty acid biosynthesis in Paenibacillus algorifonticola

Class: Lipid metabolism. Proteins placed by automatic annotation (unreviewed entries).

Member: enoyl-[acyl-carrier-protein] reductase (NADH) (EC 1.3.1.9); trans-2-enoyl-CoA reductase (NAD(+)) (EC 1.3.1.44). Genes: fabV (SAMN04487969_102294, A0A1I2A4R9)
  a 2,3-saturated acyl-[ACP] + NAD(+) = a (2E)-enoyl-[ACP] + NADH + H(+) [RHEA:10240]
  a 2,3-saturated acyl-CoA + NAD(+) = a (2E)-enoyl-CoA + NADH + H(+) [RHEA:18177]
Member: beta-ketoacyl-[acyl-carrier-protein] synthase III (EC 2.3.1.180). Genes: fabH (SAMN04487969_1545, A0A1I2J7G4)
  malonyl-[ACP] + acetyl-CoA + H(+) = 3-oxobutanoyl-[ACP] + CO2 + CoA [RHEA:12080]
Member: beta-ketoacyl-[acyl-carrier-protein] synthase III (EC 2.3.1.180); branched-chain beta-ketoacyl-[acyl-carrier-protein] synthase (EC 2.3.1.300). Genes: fabH (SAMN04487969_101375, A0A1I1Y8S4)
  malonyl-[ACP] + acetyl-CoA + H(+) = 3-oxobutanoyl-[ACP] + CO2 + CoA [RHEA:12080]
  2-methylpropanoyl-CoA + malonyl-[ACP] + H(+) = 4-methyl-3-oxopentanoyl-[ACP] + CO2 + CoA [RHEA:42268]
  3-methylbutanoyl-CoA + malonyl-[ACP] + H(+) = 5-methyl-3-oxohexanoyl-[ACP] + CO2 + CoA [RHEA:42272]
  (2S)-2-methylbutanoyl-CoA + malonyl-[ACP] + H(+) = (4S)-4-methyl-3-oxohexanoyl-[ACP] + CO2 + CoA [RHEA:42276]
Member: 3-oxoacyl-[acyl-carrier-protein] reductase (EC 1.1.1.100). Genes: SAMN04487969_101377 (A0A1I1YD41), SAMN04487969_101768 (A0A1I1YSX0)
  a (3R)-hydroxyacyl-[ACP] + NADP(+) = a 3-oxoacyl-[ACP] + NADPH + H(+) [RHEA:17397]
Member: beta-ketoacyl-[acyl-carrier-protein] synthase I (EC 2.3.1.41); beta-ketoacyl-[acyl-carrier-protein] synthase II (EC 2.3.1.179). Genes: SAMN04487969_101379 (A0A1I1Y8K0), SAMN04487969_103323 (A0A1I2BEJ6), SAMN04487969_104135 (A0A1I2BX81)
  a fatty acyl-[ACP] + malonyl-[ACP] + H(+) = a 3-oxoacyl-[ACP] + holo-[ACP] + CO2 [RHEA:22836]
  (9Z)-hexadecenoyl-[ACP] + malonyl-[ACP] + H(+) = 3-oxo-(11Z)-octadecenoyl-[ACP] + holo-[ACP] + CO2 [RHEA:55040]
Other members. Genes: acpP (SAMN04487969_101378, A0A1I1YA47), SAMN04487969_109175 (A0A1I2EL54)
